A KEGG organism pathway
Organism: Butyrate-producing bacterium SS3/4 (Prokaryotes > Bacteria > Clostridia > unclassified Eubacteriales)
The steps and any description are KEGG's general ones. This genome's genes are matched to them by orthology.

Reactions
  L-Aspartate => L-Asparagine. ATP + L-Aspartate + Ammonia <=> AMP + Diphosphate + L-Asparagine (R00483, EC 6.3.1.1). Catalysed by aspartate--ammonia ligase: CK3_29430.
  L-Asparagine => L-Aspartate. L-Asparagine + H2O <=> L-Aspartate + Ammonia (R00485, EC 3.5.1.1). Catalysed by L-asparaginase: CK3_16570.
  3-Cyano-L-alanine => gamma-Glutamyl-beta-cyanoalanine. 3-Cyano-L-alanine + L-Glutamate <=> gamma-Glutamyl-beta-cyanoalanine + H2O (R03970, EC 2.3.2.2). Catalysed by gamma-glutamyltranspeptidase / glutathione hydrolase: CK3_20610.
  3-Aminopropiononitrile => gamma-Glutamyl-beta-aminopropiononitrile. 3-Aminopropiononitrile + L-Glutamate <=> gamma-Glutamyl-beta-aminopropiononitrile + H2O (R03971, EC 2.3.2.2). Catalysed by gamma-glutamyltranspeptidase / glutathione hydrolase: CK3_20610.

Name of this pathway: Cyanoamino acid metabolism - Butyrate-producing bacterium SS3/4
KEGG pathway bprs00460
Class: Metabolism > Metabolism of other amino acids
